Amino acids and related molecules in Hymenobacter terrenus MIMtkLc17
Subsystem of EMBL GEMs Hymenobacter terrenus MIMtkLc17, a genome-scale metabolic model of Hymenobacter terrenus MIMtkLc17. It holds 9 reactions and 7 genes.
The model file names no subsystems; reactions are grouped by the subsystem or pathway that their identifiers have in BiGG, VMH, KEGG or MetaCyc, so a group may be only a fragment of its pathway.

1. Arginase, EC 3.5.3.1
   L-Arginine + H2O -> Urea + L Ornithine  (cytosol)
   Genes: WP_046247100.1

2. Ornithine carbamoyltransferase, EC 2.1.3.3
   Carbamoyl phosphate + L Ornithine <-> L-Citrulline + H+ + Phosphate  (cytosol)
   Genes: WP_046243350.1

3. 3 hydroxyisobutyrate dehydrogenase
   NAD+ + 3-Hydroxy-2-methylpropanoate -> H+ + NADH + 2R 2 Methyl 3 oxopropanoate  (cytosol)
   Genes: WP_046247046.1

4. Imidazole glycerol 3 phosphate synthase, EC 2.4.2.-, 4.1.3.-, 4.3.2.
   L-Glutamine + 5-[(5-phospho-1-deoxyribulos-1-ylamino)methylideneamino]-1-(5-phosphoribosyl)imidazole-4-carboxamide -> 5-Amino-1-(5-Phospho-D-ribosyl)imidazole-4-carboxamide + D-erythro-1-(Imidazol-4-yl)glycerol 3-phosphate + L-Glutamate + 2 H+  (cytosol)
   Genes: WP_046242533.1

5. Imidazolonepropionase, EC 3.5.2, 3.5.2.7
   H2O + 4-Imidazolone-5-propanoate -> N-Formimidoyl-L-glutamate  (cytosol)

6. Methylmalonate semialdehyde dehydrogenase  acylating
   CoA + NAD+ + S Methylmalonate semialdehyde -> CO2 + NADH + Propanoyl-CoA  (cytosol)
   Genes: WP_046243140.1

7. Tryptophanase  L cysteine, EC 4.4.1.1, 4.4.1.28, 4.4.1.8
   L-Cysteine + H2O -> H+ + Hydrogen sulfide + Ammonium + Pyruvate  (cytosol)
   Genes: WP_046244628.1

8. L methionine S oxide reductase  trdrd, EC 1.8.4.13, 1.8.4.14
   Reduced thioredoxin + L Methionine S oxide -> H2O + L-Methionine + Oxidized thioredoxin  (cytosol)
   Genes: WP_046242414.1

9. L methionine S oxide reductase  H2O2
   Hydrogen peroxide + L-Methionine -> H2O + L Methionine S oxide  (cytosol)
   Genes: WP_046242414.1